# Retinol metabolism - Trichosurus vulpecula (common brushtail)
KEGG pathway tvp00830
Organism: Trichosurus vulpecula (common brushtail) (Eukaryotes > Animals > Mammals > other Metatheria)
The steps and any description are KEGG's general ones. This genome's genes are matched to them by orthology.
Class: Metabolism > Metabolism of cofactors and vitamins

[Reactions]
* beta-Carotene => Retinal. beta-Carotene + Oxygen <=> 2 Retinal (R00032, EC 1.13.11.63). Catalysed by beta-carotene 15,15'-dioxygenase: BCO1 (118844431).
* Retinoate => all-trans-Retinoyl-beta-glucuronide. Retinoate + UDP-glucuronate <=> all-trans-Retinoyl-beta-glucuronide + UDP (R02902, EC 2.4.1.17). Catalysed by glucuronosyltransferase: 118856157, 118856505, 118856506.
* Retinoate => all-trans-18-Hydroxyretinoic acid. Retinoate + [Reduced NADPH---hemoprotein reductase] + Oxygen <=> all-trans-18-Hydroxyretinoic acid + [Oxidized NADPH---hemoprotein reductase] + H2O (R08390, EC 1.14.14.1, 1.14.14.-). Catalysed by cytochrome P450 family 1 subfamily A1: 118828075, 118828076; long-chain fatty acid omega-monooxygenase: 118845836, 118847820; cytochrome P450 family 26 subfamily A: 118828947; cytochrome P450 family 26 subfamily B: 118843373; cytochrome P450 family 26 subfamily C: 118830178; cytochrome P450 family 2 subfamily B6: 118837766.
* Retinoate => all-trans-5,6-Epoxyretinoic acid. Retinoate + NADPH + H+ + Oxygen <=> all-trans-5,6-Epoxyretinoic acid + NADP+ + H2O (R08391, EC 1.14.14.1, 1.14.14.-). Catalysed by cytochrome P450 family 2 subfamily S1: 118836340; cytochrome P450 family 2 subfamily B6: 118837766.
* Retinoate => all-trans-4-Hydroxyretinoic acid. Retinoate + [Reduced NADPH---hemoprotein reductase] + Oxygen <=> all-trans-4-Hydroxyretinoic acid + [Oxidized NADPH---hemoprotein reductase] + H2O (R08392, EC 1.14.14.1, 1.14.14.-). Catalysed by cytochrome P450 family 1 subfamily A1: 118828075, 118828076; cytochrome P450 family 1 subfamily A2: 118828084; cytochrome P450 family 2 subfamily S1: 118836340; cytochrome P450 family 2 subfamily W1: 118835591; cytochrome P450 family 26 subfamily A: 118828947; cytochrome P450 family 26 subfamily B: 118843373; cytochrome P450 family 26 subfamily C: 118830178; cytochrome P450 family 2 subfamily B6: 118837766.
* Retinal => Retinoate. Retinal + Oxygen + H2O <=> Retinoate + Hydrogen peroxide (R02125, EC 1.2.3.1). Catalysed by aldehyde oxidase: 118837800, 118837834, 118837935, 118847145.
* 11-cis-Retinal <=> 11-cis-Retinol. 11-cis-Retinol + NAD+ <=> 11-cis-Retinal + NADH + H+ (R03048, EC 1.1.1.315, 1.1.1.-). Catalysed by 11-cis-retinol dehydrogenase / 3alpha-hydroxysteroid dehydrogenase: RDH5 (118852163); retinol dehydrogenase 10: RDH10 (118847177).
* 11-cis-Retinol => 11-cis-Retinyl palmitate. Palmitoyl-CoA + 11-cis-Retinol <=> CoA + 11-cis-Retinyl palmitate (R08381, EC 2.3.1.76). Catalysed by diacylglycerol O-acyltransferase 1: DGAT1 (118854316).
* 11-cis-Retinol => 11-cis-Retinyl palmitate. Palmitoylphosphatidylcholine + 11-cis-Retinol <=> 11-cis-Retinyl palmitate + 2-Acyl-sn-glycero-3-phosphocholine (R08389, EC 2.3.1.135). Catalysed by phosphatidylcholine-retinol O-acyltransferase: LRAT (118852781).
* 11-cis-Retinal <=> 11-cis-Retinol. 11-cis-Retinol + NADP+ <=> 11-cis-Retinal + NADPH + H+ (R08380, EC 1.1.1.-). Catalysed by retinol dehydrogenase 10: RDH10; retinol dehydrogenase 11: 118829317.
* 9-cis-Retinol <=> 9-cis-Retinal. 9-cis-Retinol + NAD+ <=> 9-cis-Retinal + NADH + H+ (R08382, EC 1.1.1.315). Catalysed by 11-cis-retinol dehydrogenase / 3alpha-hydroxysteroid dehydrogenase: RDH5.
* 9-cis-Retinal => 9-cis-Retinoic acid. 9-cis-Retinal + Oxygen + H2O <=> 9-cis-Retinoic acid + Hydrogen peroxide (R08384, EC 1.2.3.1). Catalysed by aldehyde oxidase: 118837800, 118837834, 118837935, 118847145.
* 9-cis-Retinol <=> 9-cis-Retinal. 9-cis-Retinol + NADP+ <=> 9-cis-Retinal + NADPH + H+ (R08383, EC 1.1.1.-). Catalysed by retinol dehydrogenase 11: 118829317; retinol dehydrogenase 12: 118829235.
* Retinol <=> Retinal. Retinol + NAD+ <=> Retinal + NADH + H+ (R02124, EC 1.1.1.1, 1.1.1.105). Catalysed by S-(hydroxymethyl)glutathione dehydrogenase / alcohol dehydrogenase: 118853082; retinol dehydrogenase / 3alpha-hydroxysteroid dehydrogenase: DHRS9 (118835977); 17beta-estradiol 17-dehydrogenase / all-trans-retinol dehydrogenase (NAD+) / 3alpha(17beta)-hydroxysteroid dehydrogenase (NAD+): 118851597; alcohol dehydrogenase 1/7: 118853152, 118853486, 118853487, 118854191; all-trans-retinol dehydrogenase (NAD+): 118834148; dehydrogenase/reductase SDR family member 7C: DHRS7C (118847742).
* Retinol => Retinyl ester. Acyl-CoA + Retinol <=> CoA + Retinyl ester (R02366, EC 2.3.1.76). Catalysed by diacylglycerol O-acyltransferase 1: DGAT1.
* Retinyl ester => Retinol. Retinyl palmitate + H2O <=> Retinol + Hexadecanoic acid (R02368, EC 3.1.1.-). Catalysed by patatin-like phospholipase domain-containing protein 4: PNPLA4 (118840169).
* Retinol <=> Retinyl palmitate. Palmitoyl-CoA + Retinol <=> CoA + Retinyl palmitate (R02367, EC 2.3.1.76). Catalysed by diacylglycerol O-acyltransferase 1: DGAT1.
* Retinol <=> Retinal. Retinol + NADP+ <=> Retinal + NADPH + H+ (R08379, EC 1.1.1.300, 1.1.1.-). Catalysed by short-chain dehydrogenase/reductase 3: DHRS3 (118837636); retinol dehydrogenase 8: 118848943, 118849163; retinol dehydrogenase 10: RDH10; retinol dehydrogenase 11: 118829317; retinol dehydrogenase 12: 118829235; retinol dehydrogenase 13: RDH13 (118840362).
* Retinol => Retinyl ester. Phosphatidylcholine + Retinol <=> 2-Acyl-sn-glycero-3-phosphocholine + Retinyl ester (R08387, EC 2.3.1.135). Catalysed by phosphatidylcholine-retinol O-acyltransferase: LRAT.
* Retinyl ester => 11-cis-Retinol. Retinyl ester + H2O <=> 11-cis-Retinol + Fatty acid (R08388, EC 3.1.1.64). Catalysed by retinoid isomerohydrolase / lutein isomerase: RPE65 (118848619).
* Retinol => all-trans-3,4-Didehydroretinol. Retinol + 2 Reduced adrenal ferredoxin + 2 H+ + Oxygen <=> all-trans-3,4-Didehydroretinol + 2 Oxidized adrenal ferredoxin + 2 H2O (R11952, EC 1.14.19.53). Catalysed by all-trans-retinol 3,4-desaturase: 118835355.
